Organism: Bacteroides graminisolvens DSM 19988 = JCM 15093. Proteins placed by automatic annotation (unreviewed entries).

Sub-pathway: IMP from hypoxanthine
Step 1 of 1: hypoxanthine phosphoribosyltransferase (EC 2.4.2.8). Genes: JCM15093_2349 (A0A069D467)
  IMP + diphosphate = hypoxanthine + 5-phospho-alpha-D-ribose 1-diphosphate [RHEA:17973]
  GMP + diphosphate = guanine + 5-phospho-alpha-D-ribose 1-diphosphate [RHEA:25424]

Pathway: IMP biosynthesis via salvage pathway (purine metabolism) in Bacteroides graminisolvens DSM 19988 = JCM 15093.
